Organism: Triticum aestivum
Source: MapMan bin assignment (PLAZA 5.0)

Genes assigned to this bin (3):
- LOC101669846 (glycerol kinase)
- LOC123047130 (glycerol kinase)
- LOC123190794 (glycerol kinase)

MapMan bin: Lipid metabolism > lipid degradation > glycerol metabolism > glycerol kinase
Identifier: 5.7.4.2
Parent bin: Lipid metabolism > lipid degradation > glycerol metabolism
